Organism: Terriglobus albidus. Proteins placed by automatic annotation (unreviewed entries).

Other members. Genes: FTW19_11465 (A0A5B9ECW5)

Pathway: purine nucleoside salvage (purine metabolism) in Terriglobus albidus.
